Phosphorylation of Emi1

Organism: Danio rerio
Source: Reactome R-DRE-176417

Inferred computationally, by protein orthology, from the curated human pathway; names of forms and residue numbers follow that pathway's proteins.

Parent pathway: Regulation of APC/C activators between G1/S and early anaphase

Steps (the source gives no order):

Reaction 1: Phosphorylation of the Emi1 DSGxxS degron by Plk1
Reaction: Emi1:Cdc20/Cdh1 complex + 2 ATP -> 2 ADP + phospho-Emi1(Ser 145, Ser 149):Cdc20/Cdh1 complexes
Compartment: nucleoplasm
Catalyst: p-T210-PLK1 (plk1), protein serine/threonine kinase activity (EC 2.7.11.-)
Where:
  Emi1:Cdc20/Cdh1 complex = complex of FBXO5, Cdc20/Cdh1
  Cdc20/Cdh1 = any of CDC20, fzr1a, phospho-fzr1a {phosphorylated residue}
  phospho-Emi1(Ser 145, Ser 149):Cdc20/Cdh1 complexes = complex of p-S145,S149-FBXO5 (fbxo5), Cdc20/Cdh1
  p-S145,S149-FBXO5 (fbxo5): with O-phospho-L-serine at 145, O-phospho-L-serine at 149
  p-T210-PLK1 (plk1): with O-phospho-L-threonine at 210
Evidence (PubMed): 15469984
Follows, from another pathway: Association of Emi1 with Cdh1 (in Regulation of APC/C activators between G1/S and early anaphase); Association of Emi1 with Cdc20 (in Regulation of APC/C activators between G1/S and early anaphase)

Reaction 2: Phosphorylation of the Emi1 DSGxxS degron by Cyclin B:Cdc2
Reaction: Emi1:Cdc20/Cdh1 complex + ATP -> ADP + Phospho-Emi1(Ser 182):Cdc20/Cdh1 complexes
Compartment: nucleoplasm
Catalyst: CCNB1:p-T161-CDK1, cyclin-dependent protein serine/threonine kinase activity (EC 2.7.11.22)
Where:
  Phospho-Emi1(Ser 182):Cdc20/Cdh1 complexes = complex of p-S182-FBXO5 (fbxo5), Cdc20/Cdh1
  p-S182-FBXO5 (fbxo5): with O-phospho-L-serine at 182
  CCNB1:p-T161-CDK1 = complex of p-T161-CDK1 (cdk1), CCNB1
  p-T161-CDK1 (cdk1): with O-phospho-L-threonine at 161
Evidence (PubMed): 12791267
Follows, from another pathway: Dephosphorylation of nuclear Cyclin B1:phospho-Cdc2 (Thr 14, Tyr15) complexes by Cdc25 phosphatases (in Cyclin A/B1/B2 associated events during G2/M transition); Association of Emi1 with Cdh1 (in Regulation of APC/C activators between G1/S and early anaphase); Association of Emi1 with Cdc20 (in Regulation of APC/C activators between G1/S and early anaphase)

Members (6): ccnb1, cdc20, cdk1, fbxo5, fzr1a, plk1